Nicotinate and nicotinamide metabolism in Chlorella ohadii
Subsystem of Chlorella Ohadii GEM (fayazsoleymani/c_ohadii_GEM), a genome-scale metabolic model of Chlorella ohadii. It holds 3 reactions and 6 genes.
The model file names no subsystems; reactions are grouped by the subsystem or pathway that their identifiers have in BiGG, VMH, KEGG or MetaCyc, so a group may be only a fragment of its pathway.

- (2R,3S)-2,3-dimethylmalate [lysosomeVacuole] → pmet_23-DIMETHYLMALATE-LYASE-RXN [0]. 2,3-dimethylmalate lyase (EC 4.1.3.32), encoded by KAI7841086.1 or KAI7841087.1.
- ATP [mitochondrion] + H+ [mitochondrion] + beta-nicotinamide D-ribonucleotide [mitochondrion] → pmet_2.7.7.1-RXN [0]. nicotinamide mononucleotide adenylyltransferase;NMN adenylyltransferase (EC 2.7.7.1), encoded by KAI7842112.1 or KAI7842113.1.
- NADPH [mitochondrion] + NAD+ [mitochondrion] → pmet_PYRNUTRANSHYDROGEN-RXN [0]. pyridine nucleotide transhydrogenase;NAD(P) transhydrogenase (EC 1.6.1.1, 1.6.1.3), encoded by KAI7839466.1 or KAI7844259.1. Closed in the default model.